# Cell cycle organisation > germline development > gamete fusion

Organism: Coffea canephora
Source: MapMan bin assignment (PLAZA 5.0)

Cell cycle organisation > germline development > gamete fusion > gamete membrane fusogen (HAP2) (1):
- Cc08_g14090

Cell cycle organisation > germline development > gamete fusion > gamete fusion factor (DMP8-9) (2):
Cc02_g23120, Cc10_g09210

Cell cycle organisation > germline development > gamete fusion > gamete adhesion factor (GEX2) (1):
- Cc03_g01590

Cell cycle organisation > germline development > gamete fusion > gamete interaction factor (EC1) (1):
- Cc07_g16880

Identifier: 13.7.2
Parent bin: Cell cycle organisation > germline development
Child terms with annotated genes: Cell cycle organisation > germline development > gamete fusion > gamete membrane fusogen (HAP2) (1); Cell cycle organisation > germline development > gamete fusion > gamete fusion factor (DMP8-9) (2); Cell cycle organisation > germline development > gamete fusion > gamete adhesion factor (GEX2) (1); Cell cycle organisation > germline development > gamete fusion > gamete interaction factor (EC1) (1)
